FMN biosynthesis in Duganella vulcania

Class: Cofactor biosynthesis. Proteins placed by automatic annotation (unreviewed entries).

Sub-pathway: FMN from riboflavin (ATP route)
Step 1 of 1: riboflavin kinase (EC 2.7.1.26); FAD synthase (EC 2.7.7.2). Genes: GTP81_07935 (A0A845HGP2)
  riboflavin + ATP = FMN + ADP + H(+) [RHEA:14357]
  FMN + ATP + H(+) = FAD + diphosphate [RHEA:17237]
